Protein export - Methanomethylophilus alvi
KEGG pathway max03060
Organism: Methanomethylophilus alvi (Prokaryotes > Archaea > Thermoplasmatota > Methanomethylophilus)
Genes are placed on KEGG's reference pathway by orthology. The organism may not use every step.
Class: Genetic Information Processing > Folding, sorting and degradation

[Genes]
MMALV_14030: Preprotein translocase secY subunit [K03076]
MMALV_07830: Signal recognition particle, subunit Ffh SRP54 [K03106; EC 3.6.5.4]
MMALV_16910: Signal recognition particle receptor protein FtsY (alpha subunit) [K03110]
MMALV_00430: putative protein translocase subunit Sss1 [K07342]
MMALV_03090: hypothetical protein [K03105]
MMALV_13630: Arsenical pump-driving ATPase [K01551; EC 7.3.2.7, 7.3.-.-]
MMALV_00030: Signal peptidase I [K13280; EC 3.4.21.89]
MMALV_01190: hypothetical protein [K13280; EC 3.4.21.89]
MMALV_01230: hypothetical protein [K13280; EC 3.4.21.89]
MMALV_02150: hypothetical protein [K13280; EC 3.4.21.89]
